Regulon: Cagra.7865s0013 targets
Species: Capsella grandiflora
Database: PlantRegMap
Method: promoter scan with the factor's binding motif, no further support

Genes with the motif in their promoter (507):
Cagra.6845s0069 Cagra.0450s0006 Cagra.0090s0012 Cagra.1655s0042 Cagra.2181s0003 Cagra.1013s0053 Cagra.0202s0066 Cagra.0568s0238 Cagra.2767s0002 Cagra.2204s0003 Cagra.0998s0027 Cagra.3954s0022 Cagra.1226s0092 Cagra.5905s0002 Cagra.0897s0030 Cagra.0684s0028 Cagra.0698s0020 Cagra.5557s0006 Cagra.0926s0083 Cagra.0154s0021 Cagra.0605s0062 Cagra.0993s0022 Cagra.4553s0035 Cagra.3528s0020 Cagra.4849s0005
Cagra.4395s0099 Cagra.2520s0001 Cagra.0686s0058 Cagra.1225s0009 Cagra.4084s0002 Cagra.9162s0003 Cagra.3402s0004 Cagra.0569s0002 Cagra.3217s0004 Cagra.1036s0024 Cagra.14891s0001 Cagra.1085s0064 Cagra.8372s0013 Cagra.6622s0009 Cagra.6133s0005 Cagra.5458s0003 Cagra.3954s0017 Cagra.1642s0015 Cagra.0943s0005 Cagra.0026s0022 Cagra.3802s0003 Cagra.6133s0004 Cagra.4472s0002 Cagra.2471s0007 Cagra.2350s0058
Cagra.3145s0008 Cagra.0664s0016 Cagra.0701s0011 Cagra.0690s0015 Cagra.1658s0002 Cagra.6388s0001 Cagra.0712s0003 Cagra.0157s0001 Cagra.3050s0002 Cagra.5950s0004 Cagra.9501s0004 Cagra.2179s0051 Cagra.0417s0017 Cagra.0239s0060 Cagra.0084s0022 Cagra.9298s0001 Cagra.1671s0366 Cagra.0043s0026 Cagra.0824s0016 Cagra.11026s0002 Cagra.3055s0015 Cagra.0301s0079 Cagra.3285s0016 Cagra.0691s0006 Cagra.6952s0022
Cagra.0998s0022 Cagra.1696s0020 Cagra.3356s0092 Cagra.14002s0008 Cagra.4091s0021 Cagra.0891s0012 Cagra.3696s0001 Cagra.2117s0045 Cagra.2281s0028 Cagra.3628s0007 Cagra.1301s0005 Cagra.3181s0013 Cagra.1013s0063 Cagra.5905s0012 Cagra.2793s0002 Cagra.8372s0009 Cagra.0716s0009 Cagra.3136s0001 Cagra.1013s0040 Cagra.4006s0006 Cagra.1508s0136 Cagra.2007s0045 Cagra.5172s0004 Cagra.0239s0066 Cagra.1671s0200
Cagra.8632s0017 Cagra.1365s0079 Cagra.0570s0040 Cagra.0363s0004 Cagra.6254s0047 Cagra.17591s0001 Cagra.1961s0051 Cagra.4395s0158 Cagra.5380s0003 Cagra.5647s0049 Cagra.1036s0022 Cagra.14813s0002 Cagra.1398s0039 Cagra.2636s0003 Cagra.10277s0008 Cagra.0686s0039 Cagra.1704s0001 Cagra.6304s0001 Cagra.3628s0002 Cagra.4444s0001 Cagra.20132s0007 Cagra.1655s0018 Cagra.7055s0004 Cagra.0844s0003 Cagra.1670s0010
Cagra.0612s0054 Cagra.1202s0009 Cagra.6103s0001 Cagra.2240s0027 Cagra.1036s0023 Cagra.3517s0019 Cagra.1952s0022 Cagra.0792s0006 Cagra.0450s0005 Cagra.0301s0102 Cagra.1036s0055 Cagra.10348s0006 Cagra.0154s0015 Cagra.14795s0001 Cagra.8641s0002 Cagra.1329s0001 Cagra.1022s0001 Cagra.13360s0001 Cagra.4273s0004 Cagra.3432s0002 Cagra.1189s0034 Cagra.4091s0027 Cagra.0666s0036 Cagra.0926s0058 Cagra.0635s0003
Cagra.1036s0003 Cagra.1136s0015 Cagra.13063s0001 Cagra.0605s0063 Cagra.4909s0037 Cagra.3812s0004 Cagra.0568s0113 Cagra.2460s0033 Cagra.11216s0008 Cagra.26283s0004 Cagra.0228s0057 Cagra.0664s0004 Cagra.2104s0018 Cagra.2381s0009 Cagra.3519s0020 Cagra.8372s0006 Cagra.0888s0009 Cagra.1110s0009 Cagra.7865s0010 Cagra.4290s0008 Cagra.0612s0026 Cagra.29035s0001 Cagra.3517s0008 Cagra.2420s0002 Cagra.0239s0004
Cagra.1968s0009 Cagra.1952s0002 Cagra.2350s0072 Cagra.1670s0011 Cagra.0909s0031 Cagra.1183s0001 Cagra.7526s0010 Cagra.1642s0033 Cagra.1085s0084 Cagra.3527s0011 Cagra.1365s0088 Cagra.3356s0020 Cagra.11446s0001 Cagra.9801s0015 Cagra.0306s0002 Cagra.6152s0007 Cagra.0645s0010 Cagra.8372s0008 Cagra.4003s0016 Cagra.0104s0006 Cagra.7352s0013 Cagra.3467s0041 Cagra.5868s0001 Cagra.5862s0004 Cagra.1085s0029
Cagra.5414s0005 Cagra.0248s0087 Cagra.8477s0008 Cagra.1674s0003 Cagra.12801s0001 Cagra.2230s0005 Cagra.1080s0013 Cagra.1189s0042 Cagra.1642s0064 Cagra.2641s0003 Cagra.0084s0031 Cagra.6622s0002 Cagra.3356s0019 Cagra.9128s0001 Cagra.2240s0006 Cagra.2519s0053 Cagra.0483s0081 Cagra.7458s0002 Cagra.0202s0069 Cagra.1671s0263 Cagra.27443s0001 Cagra.7053s0007 Cagra.2848s0057 Cagra.0664s0059 Cagra.1671s0226
Cagra.0094s0001 Cagra.3138s0009 Cagra.3823s0009 Cagra.6767s0002 Cagra.0004s0024 Cagra.0301s0061 Cagra.8102s0001 Cagra.0216s0021 Cagra.0751s0032 Cagra.0537s0017 Cagra.0568s0061 Cagra.0417s0012 Cagra.10750s0001 Cagra.1013s0025 Cagra.5866s0002 Cagra.1637s0012 Cagra.2961s0010 Cagra.1671s0102 Cagra.0147s0053 Cagra.1873s0012 Cagra.2460s0025 Cagra.0483s0041 Cagra.13389s0006 Cagra.19043s0001 Cagra.0914s0004
Cagra.1626s0012 Cagra.3704s0004 Cagra.4399s0008 Cagra.2440s0001 Cagra.0096s0006 Cagra.10846s0001 Cagra.0061s0001 Cagra.4247s0021 Cagra.0686s0020 Cagra.1561s0048 Cagra.1225s0034 Cagra.5172s0001 Cagra.8942s0001 Cagra.9701s0003 Cagra.8986s0005 Cagra.4553s0028 Cagra.2098s0038 Cagra.0570s0028 Cagra.1671s0191 Cagra.0824s0043 Cagra.12798s0001 Cagra.2310s0020 Cagra.0139s0005 Cagra.1671s0106 Cagra.0248s0052
Cagra.0993s0018 Cagra.0993s0001 Cagra.2552s0007 Cagra.3628s0014 Cagra.0622s0003 Cagra.1535s0008 Cagra.5742s0020 Cagra.1629s0008 Cagra.0691s0007 Cagra.0380s0038 Cagra.30361s0001 Cagra.1225s0057 Cagra.2097s0024 Cagra.4031s0050 Cagra.0454s0006 Cagra.8287s0001 Cagra.1361s0066 Cagra.5770s0006 Cagra.7993s0003 Cagra.8372s0016 Cagra.1226s0094 Cagra.5070s0019 Cagra.1372s0023 Cagra.0792s0005 Cagra.4586s0006
Cagra.0090s0013 Cagra.0456s0010 Cagra.0860s0004 Cagra.6304s0002 Cagra.2175s0027 Cagra.0542s0004 Cagra.3132s0028 Cagra.2179s0011 Cagra.0363s0003 Cagra.4318s0001 Cagra.1189s0058 Cagra.0844s0010 Cagra.0248s0016 Cagra.1418s0008 Cagra.2129s0006 Cagra.7309s0001 Cagra.7999s0005 Cagra.0990s0001 Cagra.11502s0001 Cagra.3910s0003 Cagra.0080s0008 Cagra.0248s0053 Cagra.0495s0077 Cagra.1636s0009 Cagra.0686s0042
Cagra.5414s0002 Cagra.13749s0003 Cagra.0834s0004 Cagra.0084s0088 Cagra.1671s0341 Cagra.0578s0040 Cagra.0534s0021 Cagra.1080s0016 Cagra.10726s0004 Cagra.20712s0001 Cagra.4440s0004 Cagra.1671s0396 Cagra.3356s0078 Cagra.0417s0019 Cagra.5180s0003 Cagra.6942s0035 Cagra.1884s0010 Cagra.7149s0001 Cagra.12924s0002 Cagra.0407s0002 Cagra.13365s0003 Cagra.1968s0143 Cagra.1626s0040 Cagra.0567s0024 Cagra.1725s0073
Cagra.4845s0003 Cagra.0690s0048 Cagra.0248s0056 Cagra.1595s0015 Cagra.0684s0029 Cagra.3145s0005 Cagra.0463s0008 Cagra.0352s0005 Cagra.19062s0003 Cagra.0050s0068 Cagra.0407s0007 Cagra.16763s0003 Cagra.1085s0040 Cagra.0690s0012 Cagra.7055s0003 Cagra.3402s0002 Cagra.0914s0003 Cagra.1626s0013 Cagra.1262s0033 Cagra.0263s0024 Cagra.0716s0020 Cagra.5414s0030 Cagra.3267s0001 Cagra.1671s0190 Cagra.1587s0001
Cagra.22666s0002 Cagra.6296s0003 Cagra.1562s0033 Cagra.3166s0037 Cagra.1690s0004 Cagra.3138s0006 Cagra.4936s0001 Cagra.0787s0001 Cagra.3517s0005 Cagra.0799s0067 Cagra.0716s0077 Cagra.0807s0028 Cagra.15036s0031 Cagra.3145s0001 Cagra.0495s0067 Cagra.2281s0005 Cagra.1036s0054 Cagra.3528s0011 Cagra.5954s0007 Cagra.1157s0019 Cagra.0084s0087 Cagra.2328s0003 Cagra.3356s0007 Cagra.0664s0017 Cagra.6133s0011
Cagra.1365s0064 Cagra.1742s0039 Cagra.5198s0002 Cagra.1632s0031 Cagra.1225s0056 Cagra.7053s0002 Cagra.0205s0006 Cagra.5058s0004 Cagra.2374s0058 Cagra.3489s0002 Cagra.3467s0010 Cagra.15990s0001 Cagra.1787s0006 Cagra.3651s0002 Cagra.1632s0019 Cagra.1704s0002 Cagra.6152s0006 Cagra.1632s0008 Cagra.26506s0001 Cagra.0026s0019 Cagra.4268s0010 Cagra.1671s0316 Cagra.6273s0008 Cagra.0779s0015 Cagra.0301s0011
Cagra.0690s0011 Cagra.0380s0039 Cagra.0926s0003 Cagra.2826s0007 Cagra.2111s0001 Cagra.21329s0001 Cagra.27134s0001 Cagra.0316s0052 Cagra.3325s0007 Cagra.0239s0023 Cagra.30140s0001 Cagra.0407s0006 Cagra.0629s0012 Cagra.6777s0007 Cagra.2858s0001 Cagra.1891s0027 Cagra.2848s0008 Cagra.2374s0042 Cagra.0154s0019 Cagra.0147s0028 Cagra.3166s0077 Cagra.1398s0012 Cagra.8284s0001 Cagra.0345s0006 Cagra.4714s0005
Cagra.4960s0002 Cagra.0567s0007 Cagra.24786s0001 Cagra.3841s0001 Cagra.7865s0013 Cagra.3262s0007 Cagra.10303s0002 Cagra.16662s0003 Cagra.9757s0005 Cagra.0448s0011 Cagra.0605s0054 Cagra.0003s0004 Cagra.0154s0001 Cagra.2622s0046 Cagra.4491s0014 Cagra.15036s0054 Cagra.3126s0002 Cagra.2192s0013 Cagra.1671s0131 Cagra.19572s0003 Cagra.3957s0007 Cagra.0664s0040 Cagra.8586s0005 Cagra.4082s0013 Cagra.1517s0001
Cagra.1138s0002 Cagra.0906s0022 Cagra.1671s0225 Cagra.10066s0001 Cagra.3706s0059 Cagra.0104s0012 Cagra.1232s0017 Cagra.1629s0085 Cagra.1262s0003 Cagra.1772s0016 Cagra.17927s0005 Cagra.2381s0010 Cagra.2240s0039 Cagra.0686s0046 Cagra.3325s0010 Cagra.11472s0001 Cagra.6254s0029 Cagra.1841s0001 Cagra.1954s0020 Cagra.0594s0004 Cagra.4546s0001 Cagra.3346s0003 Cagra.2662s0007 Cagra.0839s0001 Cagra.1216s0008
Cagra.0389s0014 Cagra.0894s0013 Cagra.0448s0023 Cagra.0629s0025 Cagra.9655s0001 Cagra.4908s0001 Cagra.0487s0019
